# Redox homeostasis > ascorbate-based redox regulation > dehydroascorbate reductase (DHAR)

Organism: Carica papaya
Source: MapMan bin assignment (PLAZA 5.0)

Genes assigned to this bin (2):
- Cpa.g.sc1.329
- Cpa.g.sc116.44

Identifier: 10.5.3
Parent bin: Redox homeostasis > ascorbate-based redox regulation
